L-isoleucine biosynthesis in Streptococcus peroris ATCC 700780

Class: Amino-acid biosynthesis. Proteins placed by automatic annotation (unreviewed entries).

Sub-pathway: 2-oxobutanoate from L-threonine
Step 1 of 1: threonine ammonia-lyase (EC 4.3.1.19). Genes: ilvA (HMPREF9180_0342, E8KA37)
  L-threonine = 2-oxobutanoate + NH4(+) [RHEA:22108]

Sub-pathway: L-isoleucine from 2-oxobutanoate
Step 1 of 4: acetolactate synthase (EC 2.2.1.6). Genes: ilvB (HMPREF9180_0339, E8KA34), ilvN (HMPREF9180_0340, E8KA35)
  2 pyruvate + H(+) = (2S)-2-acetolactate + CO2 [RHEA:25249]
Step 2 of 4: ketol-acid reductoisomerase (NADP(+)) (EC 1.1.1.86); ketol-acid reductoisomerase [NAD(P)(+)] (EC 1.1.1.383). Genes: ilvC (HMPREF9180_0341, E8KA36)
  (2R)-2,3-dihydroxy-3-methylbutanoate + NADP(+) = (2S)-2-acetolactate + NADPH + H(+) [RHEA:22068]
  (2R,3R)-2,3-dihydroxy-3-methylpentanoate + NADP(+) = (S)-2-ethyl-2-hydroxy-3-oxobutanoate + NADPH + H(+) [RHEA:13493]
Step 3 of 4: dihydroxy-acid dehydratase (EC 4.2.1.9). Genes: ilvD (HMPREF9180_1473, E8KDB8)
  (2R,3R)-2,3-dihydroxy-3-methylpentanoate = (S)-3-methyl-2-oxopentanoate + H2O [RHEA:27694]
  (2R)-2,3-dihydroxy-3-methylbutanoate = 3-methyl-2-oxobutanoate + H2O [RHEA:24809]
Step 4 of 4: branched-chain-amino-acid transaminase (EC 2.6.1.42). Genes: ilvE (HMPREF9180_0978, E8KBX3)
  L-isoleucine + 2-oxoglutarate = (S)-3-methyl-2-oxopentanoate + L-glutamate [RHEA:24801]
  L-leucine + 2-oxoglutarate = 4-methyl-2-oxopentanoate + L-glutamate [RHEA:18321]
  L-valine + 2-oxoglutarate = 3-methyl-2-oxobutanoate + L-glutamate [RHEA:24813]
